Cell wall organisation > pectin > rhamnogalacturonan I > modification and degradation > alpha-L-arabinofuranosidase activities > bifunctional alpha-L-arabinofuranosidase and beta-D-xylosidase (BXL)
Saccharum spontaneum, MapMan bin assignment (PLAZA 5.0)

Identifier: 21.3.2.2.4.2
Parent bin: Cell wall organisation > pectin > rhamnogalacturonan I > modification and degradation > alpha-L-arabinofuranosidase activities

Genes assigned to this bin (23):
Sspon.03G0015710-3C, Sspon.04G0003230-1A, Sspon.04G0003230-2C, Sspon.05G0006550-1A, Sspon.05G0006550-2B, Sspon.05G0006550-3C, Sspon.05G0006550-4D, Sspon.05G0015750-1A, Sspon.05G0015750-1P, Sspon.05G0015750-1T, Sspon.05G0015750-2B, Sspon.05G0015750-2P, Sspon.05G0015750-3C, Sspon.05G0015750-3P, Sspon.05G0015750-4D, Sspon.05G0022470-1B, Sspon.05G0022470-2D, Sspon.05G0028110-1B, Sspon.05G0028110-1P, Sspon.06G0018490-1A, Sspon.06G0018490-1P, Sspon.06G0018490-2B, Sspon.06G0018490-3C
